Glutamate metabolism in Lachnospiraceae nov ERR1022272
Subsystem of AGORA2 Lachnospiraceae nov ERR1022272, a genome-scale metabolic model of Lachnospiraceae nov ERR1022272, version 2.01. It holds 6 reactions and 8 genes.
Reactions are grouped by the subsystem they have in other AGORA2 strains.

1. D-alanine transaminase, EC 2.6.1.21
   2-Oxoglutarate + D-alanine <-> D-Glutamate + Pyruvate  (cytoplasm)
   Genes: ERR1022272.contigs.RAST.CDS.3368
   MetaNetX MNXR629

2. glutamate racemase, EC 5.1.1.3
   D-Glutamate <-> L-glutamate  (cytoplasm)
   Genes: ERR1022272.contigs.RAST.CDS.3239
   MetaNetX MNXR31606

3. Glutamine Synthetase, EC 6.3.1.2
   ATP + L-glutamate + Ammonium -> ADP + L-glutamine + H+ + phosphate  (cytoplasm)
   Genes: ERR1022272.contigs.RAST.CDS.1888 or ERR1022272.contigs.RAST.CDS.1636
   Rhea 16172; KEGG R00253; MetaNetX MNXR100024

4. glutaminase, EC 1.4.1.13, 1.4.7.1, 3.5.1.2, 3.5.1.38, 4.3.3.6, 6.3.4.2, 6.3.5.2, 6.3.5.4, 6.3.5.5
   L-glutamine + H2O -> L-glutamate + Ammonium  (cytoplasm)
   Genes: ERR1022272.contigs.RAST.CDS.3167 or ERR1022272.contigs.RAST.CDS.1313
   Rhea 15892; KEGG R00256; MetaNetX MNXR100030

5. glutamate dehydrogenase (NADP), EC 1.4.1.4
   L-glutamate + H2O + NADP+ <-> 2-Oxoglutarate + H+ + NADPH + Ammonium  (cytoplasm)
   Genes: ERR1022272.contigs.RAST.CDS.3451
   MetaNetX MNXR82980

6. L-Glutamate:NADP+ oxidoreductase (transaminating), EC 1.4.1.13
   2 L-glutamate + NADP+ <-> 2-Oxoglutarate + L-glutamine + H+ + NADPH  (cytoplasm)
   Genes: ERR1022272.contigs.RAST.CDS.3374 and unknown gene
   MetaNetX MNXR31609

Genes: ERR1022272.contigs.RAST.CDS.3368, ERR1022272.contigs.RAST.CDS.1888, ERR1022272.contigs.RAST.CDS.1636, ERR1022272.contigs.RAST.CDS.3451, ERR1022272.contigs.RAST.CDS.3167, ERR1022272.contigs.RAST.CDS.1313, ERR1022272.contigs.RAST.CDS.3374, ERR1022272.contigs.RAST.CDS.3239